(R)-mevalonate degradation in Flagellimonas olearia

Class: Metabolic intermediate metabolism. Proteins placed by automatic annotation (unreviewed entries).

Sub-pathway: (S)-3-hydroxy-3-methylglutaryl-CoA from (R)-mevalonate
Step 1 of 1: hydroxymethylglutaryl-CoA reductase (EC 1.1.1.88). Genes: DN53_08645 (A0A444VMF3)
  (R)-mevalonate + 2 NAD(+) + CoA = (3S)-3-hydroxy-3-methylglutaryl-CoA + 2 NADH + 2 H(+) [RHEA:14833]
